Valine, leucine and isoleucine biosynthesis in Saccharomyces cerevisiae S288C
Subsystem of ecYeastGEM_batch (ecModels, model), a genome-scale metabolic model of Saccharomyces cerevisiae S288C. It holds 36 reactions and 12 genes.

- (2S)-2-isopropyl-3-oxosuccinate [mitochondrion] + H+ [mitochondrion] + 2.2474e-07 prot_P38891 [cytoplasm] => 4-methyl-2-oxopentanoate [mitochondrion] + carbon dioxide [mitochondrion]. 2-oxo-4-methyl-3-carboxypentanoate decarboxylation (No1), encoded by BAT1 [YHR208W].
- 4-methyl-2-oxopentanoate [mitochondrion] + L-glutamate [mitochondrion] + 2.584e-07 prot_P38891 [cytoplasm] => 2-oxoglutarate [mitochondrion] + L-leucine [mitochondrion]. leucine transaminase (reversible) (No1), encoded by BAT1 [YHR208W].
- 2-oxoglutarate [mitochondrion] + L-isoleucine [mitochondrion] + 2.584e-07 prot_P38891 [cytoplasm] => (S)-3-methyl-2-oxopentanoate [mitochondrion] + L-glutamate [mitochondrion]. isoleucine transaminase (No1), encoded by BAT1 [YHR208W].
- (S)-3-methyl-2-oxopentanoate [mitochondrion] + L-glutamate [mitochondrion] + 2.584e-07 prot_P38891 [cytoplasm] => 2-oxoglutarate [mitochondrion] + L-isoleucine [mitochondrion]. isoleucine transaminase (reversible) (No1), encoded by BAT1 [YHR208W].
- 2-oxoglutarate [mitochondrion] + L-leucine [mitochondrion] + 3.0933e-07 prot_P38891 [cytoplasm] => 4-methyl-2-oxopentanoate [mitochondrion] + L-glutamate [mitochondrion]. leucine transaminase (No1), encoded by BAT1 [YHR208W].
- 3-methyl-2-oxobutanoate [mitochondrion] + L-glutamate [mitochondrion] + 2.584e-07 prot_P38891 [cytoplasm] => 2-oxoglutarate [mitochondrion] + L-valine [mitochondrion]. valine transaminase, mitochondiral (reversible) (No1), encoded by BAT1 [YHR208W].
- 2-oxoglutarate [mitochondrion] + L-valine [mitochondrion] + 2.2474e-07 prot_P38891 [cytoplasm] => 3-methyl-2-oxobutanoate [mitochondrion] + L-glutamate [mitochondrion]. valine transaminase, mitochondiral (No1), encoded by BAT1 [YHR208W].
- 3-methyl-2-oxobutanoate [mitochondrion] + acetyl-CoA [mitochondrion] + H2O [mitochondrion] + 2.0143e-05 prot_P06208 [cytoplasm] => 2-isopropylmalate [mitochondrion] + coenzyme A [mitochondrion] + H+ [mitochondrion]. 2-isopropylmalate synthase (No1), encoded by LEU4 [YNL104C].
- H+ + 2 pyruvate => pmet_r_0097 in the mitochondrion. acetolactate synthase (arm), encoded by (ILV6 [YCL009C] and ILV2 [YMR108W]) or ILV2 [YMR108W].
- 3.4507e-05 prot_P07342 [cytoplasm] + 3.4507e-05 prot_P25605 [cytoplasm] + pmet_r_0097 [mitochondrion] => 2-acetyllactic acid [mitochondrion] + carbon dioxide [mitochondrion]. acetolactate synthase (No1), encoded by ILV6 [YCL009C] and ILV2 [YMR108W].
- 2-acetyllactic acid [mitochondrion] + H+ [mitochondrion] + NADPH [mitochondrion] + 1.51791e-05 prot_P06168 [cytoplasm] => (R)-2,3-dihydroxy-3-methylbutanoate [mitochondrion] + NADP(+) [mitochondrion]. acetohydroxy acid isomeroreductase (No1), encoded by ILV5 [YLR355C].
- (R)-2,3-dihydroxy-3-methylbutanoate [mitochondrion] + 1.1111e-05 prot_P39522 [cytoplasm] => 3-methyl-2-oxobutanoate [mitochondrion] + H2O [mitochondrion]. dihydroxy-acid dehydratase (2,3-dihydroxy-3-methylbutanoate) (No1), encoded by ILV3 [YJR016C].
- 3.4507e-05 prot_P07342 [cytoplasm] + pmet_r_0097 [mitochondrion] => 2-acetyllactic acid [mitochondrion] + carbon dioxide [mitochondrion]. acetolactate synthase (No2), encoded by ILV2 [YMR108W].
- L-serine + 6.9444e-05 prot_P25379 => ammonium + pyruvate in the cytoplasm. L-serine deaminase (No1), encoded by CHA1 [YCL064C].
- L-threonine + 2.6455e-05 prot_P25379 => 2-oxobutanoate + ammonium in the cytoplasm. L-threonine deaminase (No1), encoded by CHA1 [YCL064C].
- L-threonine [mitochondrion] + 9.6787e-07 prot_P00927 [cytoplasm] => 2-oxobutanoate [mitochondrion] + ammonium [mitochondrion]. L-threonine deaminase (No1), encoded by ILV1 [YER086W].
- 2-oxobutanoate + H+ + pyruvate => pmet_r_0016 in the mitochondrion. 2-aceto-2-hydroxybutanoate synthase (arm), encoded by (ILV6 [YCL009C] and ILV2 [YMR108W]) or ILV2 [YMR108W].
- pmet_r_0016 [mitochondrion] + 1.7253e-05 prot_P07342 [cytoplasm] + 1.7253e-05 prot_P25605 [cytoplasm] => (S)-2-acetyl-2-hydroxybutanoate [mitochondrion] + carbon dioxide [mitochondrion]. 2-aceto-2-hydroxybutanoate synthase (No1), encoded by ILV6 [YCL009C] and ILV2 [YMR108W].
- (S)-2-acetyl-2-hydroxybutanoate [mitochondrion] + H+ [mitochondrion] + NADPH [mitochondrion] + 0.00028345 prot_P06168 [cytoplasm] => (2R,3R)-2,3-dihydroxy-3-methylpentanoate [mitochondrion] + NADP(+) [mitochondrion]. ketol-acid reductoisomerase (2-aceto-2-hydroxybutanoate) (No1), encoded by ILV5 [YLR355C].
- (2R,3R)-2,3-dihydroxy-3-methylpentanoate [mitochondrion] + 1.1111e-05 prot_P39522 [cytoplasm] => (S)-3-methyl-2-oxopentanoate [mitochondrion] + H2O [mitochondrion]. dihydroxy-acid dehydratase (2,3-dihydroxy-3-methylpentanoate) (No1), encoded by ILV3 [YJR016C].
- pmet_r_0016 [mitochondrion] + 1.7253e-05 prot_P07342 [cytoplasm] => (S)-2-acetyl-2-hydroxybutanoate [mitochondrion] + carbon dioxide [mitochondrion]. 2-aceto-2-hydroxybutanoate synthase (No2), encoded by ILV2 [YMR108W].
- 2-isopropylmaleic acid + H2O + 2.9965e-05 prot_P07264 => 2-isopropylmalate in the cytoplasm. 2-isopropylmalate hydratase (No1), encoded by LEU1 [YGL009C].
- 2-isopropylmalate + 2.9965e-05 prot_P07264 => 2-isopropylmaleic acid + H2O in the cytoplasm. 2-isopropylmalate hydratase (reversible) (No1), encoded by LEU1 [YGL009C].
- 2-isopropylmaleic acid + H2O + 2.9965e-05 prot_P07264 => (2R,3S)-3-isopropylmalate in the cytoplasm. 3-isopropylmalate dehydratase (reversible) (No1), encoded by LEU1 [YGL009C].
- (2R,3S)-3-isopropylmalate + 2.9965e-05 prot_P07264 => 2-isopropylmaleic acid + H2O in the cytoplasm. 3-isopropylmalate dehydratase (No1), encoded by LEU1 [YGL009C].
- (2R,3S)-3-isopropylmalate + NAD + 3.0694e-05 prot_P04173 => (2S)-2-isopropyl-3-oxosuccinate + H+ + NADH in the cytoplasm. 3-isopropylmalate dehydrogenase (No1), encoded by LEU2 [YCL018W].
- (2S)-2-isopropyl-3-oxosuccinate + H+ + 2.2474e-07 prot_P47176 => 4-methyl-2-oxopentanoate + carbon dioxide in the cytoplasm. 2-oxo-4-methyl-3-carboxypentanoate decarboxylation (No1), encoded by BAT2 [YJR148W].
- 4-methyl-2-oxopentanoate + L-glutamate + 2.584e-07 prot_P47176 => 2-oxoglutarate + L-leucine in the cytoplasm. leucine transaminase (reversible) (No1), encoded by BAT2 [YJR148W].
- 2-oxoglutarate + L-isoleucine + 2.584e-07 prot_P47176 => (S)-3-methyl-2-oxopentanoate + L-glutamate in the cytoplasm. isoleucine transaminase (No1), encoded by BAT2 [YJR148W].
- (S)-3-methyl-2-oxopentanoate + L-glutamate + 2.584e-07 prot_P47176 => 2-oxoglutarate + L-isoleucine in the cytoplasm. isoleucine transaminase (reversible) (No1), encoded by BAT2 [YJR148W].
- 2-oxoglutarate + L-leucine + 3.0933e-07 prot_P47176 => 4-methyl-2-oxopentanoate + L-glutamate in the cytoplasm. leucine transaminase (No1), encoded by BAT2 [YJR148W].
- 3-methyl-2-oxobutanoate + L-glutamate + 2.584e-07 prot_P47176 => 2-oxoglutarate + L-valine in the cytoplasm. valine transaminase (reversible) (No1), encoded by BAT2 [YJR148W].
- 2-oxoglutarate + L-valine + 2.2474e-07 prot_P47176 => 3-methyl-2-oxobutanoate + L-glutamate in the cytoplasm. valine transaminase (No1), encoded by BAT2 [YJR148W].
- 3-methyl-2-oxobutanoate + acetyl-CoA + H2O => pmet_r_0024 in the cytoplasm. 2-isopropylmalate synthase (arm), encoded by LEU4 [YNL104C] or LEU9 [YOR108W].
- pmet_r_0024 + 2.0143e-05 prot_P06208 => 2-isopropylmalate + coenzyme A + H+ in the cytoplasm. 2-isopropylmalate synthase (No1), encoded by LEU4 [YNL104C].
- pmet_r_0024 + 2.0143e-05 prot_Q12166 => 2-isopropylmalate + coenzyme A + H+ in the cytoplasm. 2-isopropylmalate synthase (No2), encoded by LEU9 [YOR108W].